Organism: Daucus carota
Source: MapMan bin assignment (PLAZA 5.0)

Dehydrogenase (6):
DCAR_024658, DCAR_011291, DCAR_002962, DCAR_019248, DCAR_015077, DCAR_003679

6-phosphogluconolactonase (7):
DCAR_030046, DCAR_015936, DCAR_014555, DCAR_020354, DCAR_015935, DCAR_026682, DCAR_007201

6-phosphogluconate dehydrogenase (3):
DCAR_023736, DCAR_026692, DCAR_027741

MapMan bin: Carbohydrate metabolism > oxidative pentose phosphate pathway > oxidative phase
Identifier: 3.9.1
Parent bin: Carbohydrate metabolism > oxidative pentose phosphate pathway
Child terms with annotated genes: Carbohydrate metabolism > oxidative pentose phosphate pathway > oxidative phase > glucose-6-phosphate dehydrogenase (6); Carbohydrate metabolism > oxidative pentose phosphate pathway > oxidative phase > 6-phosphogluconolactonase (7); Carbohydrate metabolism > oxidative pentose phosphate pathway > oxidative phase > 6-phosphogluconate dehydrogenase (3)
